A KEGG organism pathway
Organism: Candidatus Fermentithermobacillus carboniphilus (Prokaryotes > Bacteria > other Bacillota > Fermentithermobacillus)
Derived from the reference map by orthology, which does not show that the pathway is active here.
Only part of this genome's gene assignments is listed here.

[Reactions]
trans-3-Chloro-2-propene-1-ol => trans-3-Chloroallyl aldehyde. trans-3-Chloro-2-propene-1-ol + NAD+ <=> trans-3-Chloroallyl aldehyde + NADH + H+ (R05233, EC 1.1.1.1). Catalysed by alcohol dehydrogenase, propanol-preferring: IMF26_02670.
cis-3-Chloro-2-propene-1-ol => cis-3-Chloroallyl aldehyde. cis-3-Chloro-2-propene-1-ol + NAD+ <=> cis-3-Chloroallyl aldehyde + NADH + H+ (R05234, EC 1.1.1.1). Catalysed by alcohol dehydrogenase, propanol-preferring: IMF26_02670.

Name of this pathway: Chloroalkane and chloroalkene degradation - Candidatus Fermentithermobacillus carboniphilus
KEGG pathway fcz00625
Class: Metabolism > Xenobiotics biodegradation and metabolism
